Pathway: Methane metabolism - Paenalcaligenes hominis
KEGG pathway phn00680
Organism: Paenalcaligenes hominis (Prokaryotes > Bacteria > Betaproteobacteria > Paenalcaligenes)
Projected from a reference pathway through KEGG orthologs, so not all of it need apply to this organism.
Class: Metabolism > Energy metabolism

## Serine biosynthesis, glycerate-3P => serine (module M00020, partly present)
1. 3-Phospho-D-glycerate => 3-Phosphonooxypyruvate. 3-Phospho-D-glycerate + NAD+ <=> 3-Phosphonooxypyruvate + NADH + H+ (R01513, EC 1.1.1.95). Catalysed by D-3-phosphoglycerate dehydrogenase / 2-oxoglutarate reductase: PAEH1_00610.
2. 3-Phosphonooxypyruvate => O-Phospho-L-serine. Reaction R04173. No gene is listed for this step.
3. O-Phospho-L-serine => L-Serine. O-Phospho-L-serine + H2O <=> L-Serine + Orthophosphate (R00582, EC 3.1.3.3). Catalysed by phosphoserine phosphatase: PAEH1_05310.

## Formaldehyde assimilation, xylulose monophosphate pathway (module M00344, partly present)
1. Formaldehyde => Glycerone. Reaction R01440. No gene is listed for this step.
2. Glycerone => Glycerone phosphate. Reaction R01011. No gene is listed for this step.
3. Glycerone phosphate <=> D-Fructose 1,6-bisphosphate. D-Fructose 1,6-bisphosphate <=> Glycerone phosphate + D-Glyceraldehyde 3-phosphate (R01068, EC 4.1.2.13). Catalysed by fructose-bisphosphate aldolase, class II: PAEH1_11255.
4. D-Fructose 1,6-bisphosphate => D-Fructose 6-phosphate. D-Fructose 1,6-bisphosphate + H2O <=> D-Fructose 6-phosphate + Orthophosphate (R00762, EC 3.1.3.11). Catalysed by fructose-1,6-bisphosphatase I: PAEH1_04770.

## Further reactions
Glycine => L-Serine. 5,10-Methylenetetrahydrofolate + Glycine + H2O <=> Tetrahydrofolate + L-Serine (R00945, EC 2.1.2.1). Catalysed by glycine hydroxymethyltransferase: glyA (PAEH1_06505).
D-Glycerate => 2-Phospho-D-glycerate. D-Glycerate + ATP <=> 2-Phospho-D-glycerate + ADP (R08572, EC 2.7.1.165). Catalysed by glycerate 2-kinase: PAEH1_10825.
2-Phospho-D-glycerate <=> Phosphoenolpyruvate. 2-Phospho-D-glycerate <=> Phosphoenolpyruvate + H2O (R00658, EC 4.2.1.11). Catalysed by enolase 1/2/3: PAEH1_04930.
Oxaloacetate => (S)-Malate. (S)-Malate + NAD+ <=> Oxaloacetate + NADH + H+ (R00342, EC 1.1.1.37). Catalysed by malate dehydrogenase: PAEH1_12290.
(2R)-3-Sulfolactate => 3-Sulfopyruvate. (2R)-3-Sulfolactate + NAD+ <=> 3-Sulfopyruvate + NADH + H+ (R07136, EC 1.1.1.37). Catalysed by malate dehydrogenase: PAEH1_12290.
L-Serine => 5,10-Methylenetetrahydromethanopterin. L-Serine + 5,6,7,8-Tetrahydromethanopterin <=> 5,10-Methylenetetrahydromethanopterin + Glycine + H2O (R09099, EC 2.1.2.1). Catalysed by glycine hydroxymethyltransferase: glyA.
2-Phospho-D-glycerate <=> 3-Phospho-D-glycerate (R01518, EC 5.4.2.11). Catalysed by 2,3-bisphosphoglycerate-dependent phosphoglycerate mutase: gpmA (PAEH1_07055); 2,3-bisphosphoglycerate-dependent phosphoglycerate mutase: PAEH1_11740.
Formate => CO2. Formate + NAD+ <=> H+ + CO2 + NADH (R00519, EC 1.17.1.9). Catalysed by formate dehydrogenase major subunit: PAEH1_00655, PAEH1_11010; formate dehydrogenase iron-sulfur subunit: PAEH1_00660, PAEH1_11015; formate dehydrogenase subunit delta: PAEH1_11000; formate dehydrogenase subunit gamma: PAEH1_00665, PAEH1_11020.
Pyruvate => Phosphoenolpyruvate. ATP + Pyruvate + H2O <=> AMP + Phosphoenolpyruvate + Orthophosphate (R00199, EC 2.7.9.2). Catalysed by pyruvate, water dikinase: PAEH1_02005.
S-(Hydroxymethyl)glutathione => S-Formylglutathione. S-(Hydroxymethyl)glutathione + NAD+ <=> S-Formylglutathione + NADH + H+ (R06983, EC 1.1.1.284). Catalysed by S-(hydroxymethyl)glutathione dehydrogenase / alcohol dehydrogenase: PAEH1_07600.
S-Formylglutathione => Formate. S-Formylglutathione + H2O <=> Formate + Glutathione (R00527, EC 3.1.2.12). Catalysed by S-formylglutathione hydrolase: PAEH1_07595.

## Other genes on the map
PAEH1_04065: nitrate reductase [K03532]
PAEH1_04055: molecular chaperone TorD [K03533]
